Pathway: Alanine, aspartate and glutamate metabolism - Oppia nitens
KEGG pathway ont00250
Organism: Oppia nitens (Eukaryotes > Animals > other Arthropods > Chelicerates)
Genes are placed on KEGG's reference pathway by orthology. The organism may not use every step.
Only part of this genome's gene assignments is listed here.
Class: Metabolism > Amino acid metabolism

## Reactions
L-Aspartate => N-(L-Arginino)succinate. ATP + L-Citrulline + L-Aspartate <=> AMP + Diphosphate + N-(L-Arginino)succinate (R01954, EC 6.3.4.5). Catalysed by argininosuccinate synthase: Ass (128961440).
